Glutamate metabolism in Pelomonas saccharophila DSM 654
Subsystem of AGORA2 Pelomonas saccharophila DSM 654, a genome-scale metabolic model of Pelomonas saccharophila DSM 654, version 2.01. It holds 9 reactions and 10 genes.
Reactions are grouped by the subsystem they have in other AGORA2 strains.

1. glutamate racemase, EC 5.1.1.3
   D-Glutamate <=> L-glutamate  (cytoplasm)
   Genes: Pelomonas_saccharophila_DSM_654__.RAST.CDS.3763

2. 4-aminobutyrate transaminase, EC 2.6.1.19
   4-Aminobutanoate + 2-Oxoglutarate <=> L-glutamate + Succinic semialdehyde  (cytoplasm)
   Genes: Pelomonas_saccharophila_DSM_654__.RAST.CDS.332

3. Glutamine Synthetase, EC 6.3.1.2
   ATP + L-glutamate + Ammonium => ADP + L-glutamine + H+ + phosphate  (cytoplasm)
   Genes: Pelomonas_saccharophila_DSM_654__.RAST.CDS.2187

4. glutaminase, EC 1.4.1.13, 1.4.7.1, 3.5.1.2, 3.5.1.38, 4.3.3.6, 6.3.4.2, 6.3.5.2, 6.3.5.4, 6.3.5.5
   L-glutamine + H2O => L-glutamate + Ammonium  (cytoplasm)
   Genes: Pelomonas_saccharophila_DSM_654__.RAST.CDS.2344 or Pelomonas_saccharophila_DSM_654__.RAST.CDS.2152

5. glutamate dehydrogenase (NAD), EC 1.4.1.4
   L-glutamate + H2O + NAD+ => 2-Oxoglutarate + H+ + NADH + Ammonium  (cytoplasm)
   Genes: Pelomonas_saccharophila_DSM_654__.RAST.CDS.1642

6. glutamate dehydrogenase (NADP), EC 1.4.1.4
   L-glutamate + H2O + NADP+ <=> 2-Oxoglutarate + H+ + NADPH + Ammonium  (cytoplasm)
   Genes: Pelomonas_saccharophila_DSM_654__.RAST.CDS.1642

7. L-Glutamate:NADP+ oxidoreductase (transaminating), EC 1.4.1.13
   2 L-glutamate + NADP+ <=> 2-Oxoglutarate + L-glutamine + H+ + NADPH  (cytoplasm)
   Genes: Pelomonas_saccharophila_DSM_654__.RAST.CDS.4042 and (Pelomonas_saccharophila_DSM_654__.RAST.CDS.2309 or Pelomonas_saccharophila_DSM_654__.RAST.CDS.4043)

8. 1-pyrroline-5-carboxylate dehydrogenase, EC 1.5.1.12
   1-Pyrroline-5-carboxylate + 2 H2O + NAD+ => L-glutamate + H+ + NADH  (cytoplasm)
   Genes: Pelomonas_saccharophila_DSM_654__.RAST.CDS.3621

9. 1-pyrroline-5-carboxylate dehydrogenase, EC 1.5.1.12
   L-Glutamate 5-semialdehyde + H2O + NAD+ => L-glutamate + 2 H+ + NADH  (cytoplasm)
   Genes: Pelomonas_saccharophila_DSM_654__.RAST.CDS.3621